Clusters of the STRING functional association network
Organism: Xenopus tropicalis

N-terminal peptidyl-methionine acetylation: naa25, naa40, naa20, NAA30, naa35
Mixed, incl. Ataxin-1 and HBP1 module (AXH), and Dipeptidylpeptidase IV, N-terminal domain: rara, nat8.5, nat8.1, hbp1, rbm44
Mostly uncharacterized, incl. Regulation of IFNA/IFNB signaling, and Putative GTP-ase activating proteins for the small GTPase, ARF: apov1.2, LOC101735127, slc35g2, capn8.3, irf2bpl, AGAP2, epb41l4a, irf2, camta2, LOC100490052, phldb1, LOC100485551, bsk146, tlcd3a, ifnl2, EML6, sbk1, dcbld1, plekhg4, ENSXETP00000032228, ENSXETP00000032267, arhgap1, arap3, PLCXD3, PLCXD2, inpp5a.2, FREM1, tmem56, ptpn23-2, RGS7BP, irf2bp2, SLC35G1, hectd2, PPP1R3C, anks1a, n4bp3, plce1, dcbld2, agap1, TANC1
Mixed, incl. Regulation of IFNA/IFNB signaling, and Putative GTP-ase activating proteins for the small GTPase, ARF: apov1.2, LOC101735127, slc35g2, capn8.3, AGAP2, epb41l4a, LOC100490052, LOC100485551, tlcd3a, ifnl2, EML6, plekhg4, ENSXETP00000032228, ENSXETP00000032267, arhgap1, arap3, FREM1, anks1a, n4bp3, agap1
Mixed, incl. Regulation of IFNA/IFNB signaling, and VWA N-terminal: apov1.2, capn8.3, AGAP2, LOC100485551, ifnl2, ENSXETP00000032228, ENSXETP00000032267, FREM1, anks1a, n4bp3
Regulation of IFNA/IFNB signaling, and calpain_III: apov1.2, capn8.3, ENSXETP00000032228, ENSXETP00000032267, anks1a
Mixed, incl. Proline:sodium symporter activity, and Regulation of endocytic recycling: LOC101735127, slc35g2, epb41l4a, LOC100490052, tlcd3a, EML6, plekhg4, arhgap1, arap3, agap1
Mixed, incl. Regulation of endocytic recycling, and HELP motif: epb41l4a, tlcd3a, EML6, plekhg4, arhgap1
Mixed, incl. Interferon regulatory factor 2-binding protein zinc finger, and Phosphatidylinositol-specific phospholipase C, X domain: irf2bpl, irf2, camta2, phldb1, bsk146, sbk1, dcbld1, PLCXD3, PLCXD2, inpp5a.2, tmem56, ptpn23-2, RGS7BP, irf2bp2, SLC35G1, hectd2, PPP1R3C, plce1, dcbld2, TANC1
Mostly uncharacterized, incl. Dendritic spine head, and RasGEF domain: camta2, bsk146, sbk1, PLCXD2, inpp5a.2, tmem56, RGS7BP, SLC35G1, hectd2, PPP1R3C, plce1, TANC1
Mixed, incl. Dendritic spine head, and Phosphatidylinositol-specific phospholipase C, X domain: sbk1, PLCXD2, tmem56, RGS7BP, TANC1
Mixed, incl. RasGEF domain, and Inositol tetrakisphosphate phosphatase activity: inpp5a.2, SLC35G1, hectd2, PPP1R3C, plce1
Interferon regulatory factor 2-binding protein zinc finger, and Interferon regulatory factor, conserved site: irf2bpl, irf2, dcbld1, ptpn23-2, irf2bp2
Mixed, incl. NHR2 domain like, and Piccolo Zn-finger: slc6a7, cbfa2t2, dbr1, PRDM14, CREG2, sfxn3, LOC733753, cwf19l1, cbfa2t3, tmx2, LOC100485064, ENSXETP00000038077, sumo2-2, tmx1, sfxn1, srek1ip1, prrc1, prdm6, smim15, PCLO
Mixed, incl. Piccolo Zn-finger, and HAT (Half-A-TPR) repeat: CREG2, LOC733753, tmx2, ENSXETP00000038077, sumo2-2, tmx1, sfxn1, srek1ip1, prrc1, smim15, PCLO
Piccolo Zn-finger, and Activation of protein kinase A activity: LOC733753, ENSXETP00000038077, sumo2-2, prrc1, PCLO
Mixed, incl. Protein similar to CwfJ C-terminus 1, and NHR2 domain like: slc6a7, dbr1, cwf19l1, cbfa2t3, LOC100485064
cAMP metabolic process, and Heterotrimeric G-protein complex: ADCY1, pik3r6, gngt2.1, gnat2-2, gng7, gna11, gng5, pde9a, pde4a, VWA1, RAPGEF4, gnaz, gng3, pde2a, LOC101731365, gna15-2, plcb4, gng10, pik3r5, gng13, DRD2, ADCY6, ADCY9, gnas, adcy4, ptrhd1, pde4c, LOC101734573, gnb4, tcf4, gnai3, gna14, gng2, adcy7, trim32, srsf7-2, prkce, ENSXETP00000041957, LOC100490464, PDE10A, poc1b, pik3cg, usp47, pde4b, ENSXETP00000049648, gngt2, wnk3, gnao1, PDE4D, gnai1, gnb5, birc5, PLCB2
Mixed, incl. Heterotrimeric G-protein complex, and Phosphoinositide 3-kinase gamma adapter protein p101 subunit: pik3r6, gngt2.1, gnat2-2, gng7, gna11, gng5, VWA1, gnaz, gng3, LOC101731365, gna15-2, plcb4, pik3r5, gng13, DRD2, gnb4, tcf4, gnai3, gna14, gng2, srsf7-2, prkce, poc1b, pik3cg, gngt2, gnao1, gnai1, gnb5, PLCB2
Heterotrimeric G-protein complex, and Phosphoinositide-specific phospholipase C, efhand-like: gng7, gna11, gng5, gnaz, gng3, plcb4, gng13, DRD2, gnb4, gnai3, gna14, gng2, srsf7-2, prkce, gngt2, gnao1, gnai1, gnb5, PLCB2
Mixed, incl. G-protein gamma-like domain, and G-protein alpha subunit, group Q: gng7, gna11, gng5, gnaz, gng3, plcb4, gng13, gnb4, gna14, gng2, prkce, gngt2, gnb5, PLCB2
Mixed, incl. Inwardly rectifying K+ channels, and Calcium-independent protein kinase C activity: gng7, gng3, gng13, gnb4, gng2, prkce, gnb5
G-protein alpha subunit, group I, and Positive regulation of neurotransmitter uptake: DRD2, gnai3, srsf7-2, gnao1, gnai1
G protein alpha subunit, helical insertion, and Interstitial matrix: gnat2-2, VWA1, LOC101731365, gna15-2, tcf4, poc1b
U2-type catalytic step 2 spliceosome, and U2-type spliceosomal complex: crnkl1, srrm1, dhx16, cwc15, Isy1, srrm2, dhx34, pprc1, dhx8, cdc5l, tfip11, plrg1, ENSXETP00000020761, yju2, SLU7, rbm22, srrm3, gpkow, rbmx2, bud31, DHX38, lrtomt, bud13, ppil1, cdc40, rnf113a, prpf18, snw1, prpf19, dhx15, cwf19l2, bcas2, CWC27, PPIE, znf385a, WDR25, syf2, cwc25, ttc4-2, snip1, aqr, xab2
cAMP metabolic process, and cGMP catabolic process: ADCY1, pde9a, pde4a, RAPGEF4, pde2a, gng10, ADCY6, ADCY9, gnas, adcy4, ptrhd1, pde4c, LOC101734573, adcy7, trim32, ENSXETP00000041957, PDE10A, usp47, pde4b, wnk3, PDE4D, birc5
cAMP metabolic process, and Regulation of synaptic vesicle cycle: ADCY1, pde4a, RAPGEF4, pde2a, gng10, ADCY6, ADCY9, gnas, adcy4, ptrhd1, pde4c, LOC101734573, adcy7, PDE10A, wnk3, PDE4D, birc5
Calcium- and calmodulin-responsive adenylate cyclase activity, and Peptidyl-tRNA hydrolase PTH2: ADCY1, RAPGEF4, ptrhd1, wnk3, birc5
cAMP metabolic process: pde4a, pde2a, ADCY6, adcy4, pde4c, LOC101734573, adcy7, PDE10A
U2-type catalytic step 2 spliceosome, and post-mRNA release spliceosomal complex: crnkl1, cwc15, Isy1, dhx8, cdc5l, tfip11, plrg1, yju2, SLU7, rbm22, bud31, DHX38, lrtomt, ppil1, cdc40, prpf18, snw1, prpf19, dhx15, cwf19l2, bcas2, PPIE, WDR25, syf2, cwc25, aqr, xab2
Phototransduction, and cGMP binding: PDE6B, LOC100489435, grk1, SLC24A1, LOC101731116, rcvrn.1, vsx1, sag, gngt1, nxnl1, opn4, guca1b, grk7, rgs9, LOC100498474, pde6g, ENSXETP00000021307, GUCY2F, scgn, gnb1, cnga2, cnga4, rcvrn.2, GUCY2C, slc24a2, arr3, pde6a, gnat2, guca1a, GUCA1B, GUCA1C, LOC100485437, hnrnpa1-2, amacr-2, arrb2, guca1al, gucy2d, pde6c, cnga3, rho, grk5, gnat1, KCNV2, cngb3
Phototransduction, and cGMP binding: PDE6B, LOC100489435, grk1, SLC24A1, LOC101731116, rcvrn.1, sag, gngt1, opn4, guca1b, grk7, rgs9, LOC100498474, pde6g, ENSXETP00000021307, GUCY2F, gnb1, cnga2, cnga4, rcvrn.2, GUCY2C, slc24a2, arr3, pde6a, gnat2, guca1a, GUCA1C, LOC100485437, hnrnpa1-2, amacr-2, arrb2, guca1al, gucy2d, pde6c, cnga3, rho, grk5, gnat1, cngb3
Phototransduction, and cGMP binding: PDE6B, LOC100489435, grk1, SLC24A1, LOC101731116, rcvrn.1, sag, gngt1, guca1b, grk7, rgs9, LOC100498474, pde6g, ENSXETP00000021307, GUCY2F, gnb1, cnga2, cnga4, rcvrn.2, GUCY2C, slc24a2, pde6a, gnat2, guca1a, GUCA1C, amacr-2, arrb2, guca1al, gucy2d, pde6c, rho, gnat1, cngb3
Phototransduction, and Retinal cGMP phosphodiesterase, gamma subunit: PDE6B, LOC100489435, grk1, LOC101731116, rcvrn.1, sag, gngt1, guca1b, grk7, rgs9, LOC100498474, pde6g, ENSXETP00000021307, GUCY2F, gnb1, rcvrn.2, GUCY2C, slc24a2, pde6a, gnat2, guca1a, GUCA1C, arrb2, guca1al, gucy2d, pde6c, rho, gnat1
Phototransduction, and FHF complex subunit HOOK interacting protein: PDE6B, grk1, LOC101731116, rcvrn.1, sag, gngt1, grk7, rgs9, pde6g, ENSXETP00000021307, gnb1, rcvrn.2, slc24a2, pde6a, gnat2, arrb2, rho, gnat1
Phototransduction: PDE6B, LOC101731116, gngt1, pde6g, gnb1, pde6a, gnat2, gnat1
G protein-coupled receptor kinase activity, and G protein-coupled receptor internalization: grk1, rcvrn.1, grk7, rcvrn.2, arrb2
Mixed, incl. Prp19 complex, and Second spliceosomal transesterification activity: crnkl1, cwc15, Isy1, cdc5l, plrg1, yju2, SLU7, rbm22, bud31, DHX38, cdc40, prpf18, snw1, prpf19, bcas2, WDR25, syf2, cwc25, xab2
Cyclase activator activity, and cGMP biosynthesis: LOC100489435, GUCY2F, guca1a, GUCA1C, guca1al, gucy2d
Prp19 complex, and Regulation of retinoic acid receptor signaling pathway: crnkl1, cwc15, Isy1, cdc5l, plrg1, rbm22, bud31, snw1, prpf19, bcas2, syf2, xab2
